A KEGG organism pathway
Organism: Moritella marina (Prokaryotes > Bacteria > other Gammaproteobacteria > Moritella)
Genes are placed on KEGG's reference pathway by orthology. The organism may not use every step.
Only part of this genome's gene assignments is listed here.

Interactions and regulation (reference wiring, genes placed by orthology)
bla inhibits beta-Lactam antibiotics.
beta-Lactam antibiotics inhibits FR932_19445 [mrcA], mrdA and FR932_19190 [ftsI].
beta-Lactam antibiotics indirectly activates oppB/oppC.
oppB/oppC indirectly activates nagZ.

Genes
nagZ (FR932_03320): beta-N-acetylhexosaminidase [K01207; EC 3.2.1.52]
FR932_19190: peptidoglycan glycosyltransferase FtsI [K03587; EC 3.4.16.4]
FR932_19445: PBP1A family penicillin-binding protein [K05366; EC 2.4.99.28, 3.4.16.4]
mrdA (FR932_14680): penicillin-binding protein 2 [K05515; EC 3.4.16.4]
mrdA (FR932_20025): penicillin-binding protein 2 [K05515; EC 3.4.16.4]
oppB (FR932_00210): oligopeptide transport system permease protein [K15581]
oppC (FR932_00215): oligopeptide transport system permease protein [K15582]
bla (FR932_07350): beta-lactamase class A [K17836; EC 3.5.2.6]

The pathway described above: beta-Lactam resistance - Moritella marina
KEGG pathway mmaa01501
Class: Human Diseases > Drug resistance: antimicrobial

The beta-lactam antibiotics are the most widely used group of antibiotics, which exert their effect by interfering with the structural crosslinking of peptidoglycans in bacterial cell walls. Over the past decades, a rapid increase in the number of beta-lactam-resistant clinical isolates is observed. Bacterial resistance to beta-lactam antibiotics can be achieved by any of the following strategies: producing inactivating enzymes called beta-lactamases, altering the beta-lactam targets of penicillin-binding proteins (PBPs), reducing transport of beta-lactams into the periplasmic space via changes in porins, and using the mechanisms for exclusion of beta-lactams by way of efflux pumps. Resistance may result from intrinsic properties of organisms, through gene mutations, and through plasmid- and transposon-specified genes.
